FAD biosynthesis in Acinetobacter vivianii

Class: Cofactor biosynthesis. Proteins placed by automatic annotation (unreviewed entries).

Sub-pathway: FAD from FMN
Step 1 of 1: FAD synthase (EC 2.7.7.2); riboflavin kinase (EC 2.7.1.26). Genes: F892_00661 (N9NSA6)
  FMN + ATP + H(+) = FAD + diphosphate [RHEA:17237]
  riboflavin + ATP = FMN + ADP + H(+) [RHEA:14357]
